Malonyl-CoA biosynthesis in Pseudomonas brassicacearum

Class: Lipid metabolism. Proteins placed by automatic annotation (unreviewed entries).

Sub-pathway: malonyl-CoA from acetyl-CoA
Step 1 of 1: biotin carboxylase (EC 6.3.4.14). Genes: BK659_03095 (A0A423HBE1), BK660_26180 (A0A423HSU5), BK660_03505 (A0A423IH27)
  N(6)-biotinyl-L-lysyl-[protein] + hydrogencarbonate + ATP = N(6)-carboxybiotinyl-L-lysyl-[protein] + ADP + phosphate + H(+) [RHEA:13501]
Step 1 of 1: acetyl-CoA carboxytransferase (EC 2.1.3.15). Genes: accA (BK659_25325, A0A423GW49), accD (BK659_13980, A0A423H5M3), accA (BK660_13025, A0A423I3M2), accD (BK660_17310, A0A423I601)
  N(6)-carboxybiotinyl-L-lysyl-[protein] + acetyl-CoA = N(6)-biotinyl-L-lysyl-[protein] + malonyl-CoA [RHEA:54728]
